# Retinol metabolism - Nilaparvata lugens (brown planthopper)
KEGG pathway nlu00830
Organism: Nilaparvata lugens (brown planthopper) (Eukaryotes > Animals > Insects > other Insecta)
The steps and any description are KEGG's general ones. This genome's genes are matched to them by orthology.
Class: Metabolism > Metabolism of cofactors and vitamins

## Reactions
  Retinoate => all-trans-Retinoyl-beta-glucuronide. Retinoate + UDP-glucuronate <=> all-trans-Retinoyl-beta-glucuronide + UDP (R02902, EC 2.4.1.17). Catalysed by glucuronosyltransferase: 111062102, 111064150, 111064243, 111053419, 111053971, 120353253, 111044292, 111044317, 111044917, 111054831, 120356133, 111055741, 111045820, 111057825, 111048417, 111048419, 111048752, 111058748, 111059173.
  Retinoate => all-trans-18-Hydroxyretinoic acid. Retinoate + [Reduced NADPH---hemoprotein reductase] + Oxygen <=> all-trans-18-Hydroxyretinoic acid + [Oxidized NADPH---hemoprotein reductase] + H2O (R08390, EC 1.14.14.1). Catalysed by cytochrome P450 family 3 subfamily A: 111051489, 120356101.
  Retinoate => all-trans-5,6-Epoxyretinoic acid. Retinoate + NADPH + H+ + Oxygen <=> all-trans-5,6-Epoxyretinoic acid + NADP+ + H2O (R08391, EC 1.14.14.1). Catalysed by cytochrome P450 family 3 subfamily A: 111051489, 120356101.
  Retinoate => all-trans-4-Hydroxyretinoic acid. Retinoate + [Reduced NADPH---hemoprotein reductase] + Oxygen <=> all-trans-4-Hydroxyretinoic acid + [Oxidized NADPH---hemoprotein reductase] + H2O (R08392, EC 1.14.14.1). Catalysed by cytochrome P450 family 3 subfamily A: 111051489, 120356101.
  11-cis-Retinol => 11-cis-Retinyl palmitate. Palmitoyl-CoA + 11-cis-Retinol <=> CoA + 11-cis-Retinyl palmitate (R08381, EC 2.3.1.76). Catalysed by diacylglycerol O-acyltransferase 1: mdy (111054822).
  9-cis-Retinol <=> 9-cis-Retinal. 9-cis-Retinol + NADP+ <=> 9-cis-Retinal + NADPH + H+ (R08383, EC 1.1.1.-). Catalysed by dehydrogenase/reductase SDR family member 4: Dhrs4 (111049473); retinol dehydrogenase 12: 111061800, 111054367, 111054827, 111058880, 111059752.
  Retinol <=> Retinal. Retinol + NAD+ <=> Retinal + NADH + H+ (R02124, EC 1.1.1.1, 1.1.1.105). Catalysed by S-(hydroxymethyl)glutathione dehydrogenase / alcohol dehydrogenase: Fdh (111049392); all-trans-retinol dehydrogenase (NAD+): 111058478.
  Retinol => Retinyl ester. Acyl-CoA + Retinol <=> CoA + Retinyl ester (R02366, EC 2.3.1.76). Catalysed by diacylglycerol O-acyltransferase 1: mdy.
  Retinol <=> Retinyl palmitate. Palmitoyl-CoA + Retinol <=> CoA + Retinyl palmitate (R02367, EC 2.3.1.76). Catalysed by diacylglycerol O-acyltransferase 1: mdy.
  Retinol <=> Retinal. Retinol + NADP+ <=> Retinal + NADPH + H+ (R08379, EC 1.1.1.300). Catalysed by dehydrogenase/reductase SDR family member 4: Dhrs4; retinol dehydrogenase 12: 111061800, 111054367, 111054827, 111058880, 111059752.
